(R,R)-butane-2,3-diol biosynthesis in Bacillus fungorum

Class: Polyol metabolism. Proteins placed by automatic annotation (unreviewed entries).

Sub-pathway: (R,R)-butane-2,3-diol from pyruvate
Step 2 of 3: acetolactate decarboxylase (EC 4.1.1.5). Genes: budA (CO726_12505, A0A2G6QDK9)
  (2S)-2-acetolactate + H(+) = (R)-acetoin + CO2 [RHEA:21580]
